Adenosylcobalamin biosynthesis in Pukyongia salina

Class: Cofactor biosynthesis. Proteins placed by automatic annotation (unreviewed entries).

Sub-pathway: adenosylcobalamin from cob(II)yrinate a,c-diamide
Step 2 of 7: corrinoid adenosyltransferase (EC 2.5.1.17). Genes: C5O00_09565 (A0A2S0HXQ9)
  2 cob(II)alamin + reduced [electron-transfer flavoprotein] + 2 ATP = 2 adenosylcob(III)alamin + 2 triphosphate + oxidized [electron-transfer flavoprotein] + 3 H(+) [RHEA:28671]
  2 cob(II)yrinate a,c diamide + reduced [electron-transfer flavoprotein] + 2 ATP = 2 adenosylcob(III)yrinate a,c-diamide + 2 triphosphate + oxidized [electron-transfer flavoprotein] + 3 H(+) [RHEA:11528]
